A KEGG organism pathway
Organism: Apteryx mantelli mantelli (North Island brown kiwi) (Eukaryotes > Animals > Birds > Palaeognathae)
Projected from a reference pathway through KEGG orthologs, so not all of it need apply to this organism.

Genes
- FUT8 (106498302): fucosyltransferase 8 [K00717; EC 2.4.1.68]
- B4GALT1 (106486901): beta-1,4-galactosyltransferase 1 [K07966; EC 2.4.1.22, 2.4.1.90, 2.4.1.38, 2.4.1.-]
- B4GALT2 (106484931): beta-1,4-galactosyltransferase 2 [K07967; EC 2.4.1.22, 2.4.1.90, 2.4.1.38, 2.4.1.-]
- B4GALT3 (106500494): beta-1,4-galactosyltransferase 3 [K07968; EC 2.4.1.90, 2.4.1.38, 2.4.1.-]
- 106490693: beta-1,4-galactosyltransferase 3-like [K07968; EC 2.4.1.90, 2.4.1.38, 2.4.1.-]
- B3GNT2 (106499878): UDP-GlcNAc:betaGal beta-1,3-N-acetylglucosaminyltransferase 2 [K00741; EC 2.4.1.149]
- 106498816: carbohydrate sulfotransferase 5-like [K09671; EC 2.8.2.-]
- B4GALT4 (106490705): beta-1,4-galactosyltransferase 4 [K07969; EC 2.4.1.90, 2.4.1.275, 2.4.1.-]
- 106485728: UDP-GlcNAc:betaGal beta-1,3-N-acetylglucosaminyltransferase 7-like [K09664; EC 2.4.1.-]
- B3GNT7 (106498077): UDP-GlcNAc:betaGal beta-1,3-N-acetylglucosaminyltransferase 7 [K09664; EC 2.4.1.-]
- CHST1 (106498277): carbohydrate sulfotransferase 1 [K01022; EC 2.8.2.21]
- ST3GAL3 (106484925): ST3 beta-galactoside alpha-2,3-sialyltransferase 3 [K00781; EC 2.4.3.6]
- CHST2 (106485829): carbohydrate sulfotransferase 2 [K04745; EC 2.8.2.-]
- 106498812: carbohydrate sulfotransferase 4-like [K04746; EC 2.8.2.-]
- ST3GAL1 (106496288): ST3 beta-galactoside alpha-2,3-sialyltransferase 1 [K00780; EC 2.4.3.2, 2.4.3.4]
- ST3GAL2 (106492726): ST3 beta-galactoside alpha-2,3-sialyltransferase 2 [K03368; EC 2.4.3.2, 2.4.3.4]

Name of this pathway: Glycosaminoglycan biosynthesis - keratan sulfate - Apteryx mantelli mantelli (North Island brown kiwi)
KEGG pathway aam00533
Class: Metabolism > Glycan biosynthesis and metabolism
